Organism: Beta vulgaris
Source: MapMan bin assignment (PLAZA 5.0)

Genes assigned to this bin (2):
- EL10Ac7g17956
- EL10Ac1g01458

MapMan bin: Protein biosynthesis > organelle machinery > mitochondrial ribosome > small ribosomal subunit proteome > component mtRPS11
Identifier: 17.7.1.2.9
Parent bin: Protein biosynthesis > organelle machinery > mitochondrial ribosome > small ribosomal subunit proteome
